Organism: Solanum lycopersicum
Source: MapMan bin assignment (PLAZA 5.0)

Genes assigned to this bin (4):
LOC101245581, LOC101256183, LOC101258609, LOC101261950

MapMan bin: External stimuli response > pathogen > pattern-triggered immunity (PTI) network > fungal elicitor response > protein kinase (PBL27/RLCK185)
Identifier: 26.9.1.2.3
Parent bin: External stimuli response > pathogen > pattern-triggered immunity (PTI) network > fungal elicitor response
